L-methionine biosynthesis via de novo pathway in Shewanella atlantica

Class: Amino-acid biosynthesis. Proteins placed by automatic annotation (unreviewed entries).

Sub-pathway: L-homoserine from L-aspartate
Step 1 of 3: aspartate kinase (EC 2.7.2.4). Genes: lysC (EKG39_04950, A0A3S0RS49)
  L-aspartate + ATP = 4-phospho-L-aspartate + ADP [RHEA:23776]
Step 1 of 3: aspartate kinase (EC 2.7.2.4); homoserine dehydrogenase (EC 1.1.1.3). Genes: EKG39_13415 (A0A431W854), EKG39_03040 (A0A431WGQ1)
  L-aspartate + ATP = 4-phospho-L-aspartate + ADP [RHEA:23776]
  L-homoserine + NAD(+) = L-aspartate 4-semialdehyde + NADH + H(+) [RHEA:15757]
  L-homoserine + NADP(+) = L-aspartate 4-semialdehyde + NADPH + H(+) [RHEA:15761]
Step 2 of 3: aspartate-semialdehyde dehydrogenase (EC 1.2.1.11). Genes: asd (EKG39_00730, A0A431WG65)
  L-aspartate 4-semialdehyde + phosphate + NADP(+) = 4-phospho-L-aspartate + NADPH + H(+) [RHEA:24284]

Sub-pathway: L-methionine from L-homocysteine (MetE route)
Step 1 of 1: 5-methyltetrahydropteroyltriglutamate--homocysteine S-methyltransferase (EC 2.1.1.14). Genes: metE (EKG39_16675, A0A3S0ICZ7)
  5-methyltetrahydropteroyltri-L-glutamate + L-homocysteine = tetrahydropteroyltri-L-glutamate + L-methionine [RHEA:21196]

Sub-pathway: L-methionine from L-homocysteine (MetH route)
Step 1 of 1: methionine synthase (EC 2.1.1.13). Genes: EKG39_18805 (A0A3S0I9U2)
  (6S)-5-methyl-5,6,7,8-tetrahydrofolate + L-homocysteine = (6S)-5,6,7,8-tetrahydrofolate + L-methionine [RHEA:11172]

Sub-pathway: O-succinyl-L-homoserine from L-homoserine
Step 1 of 1: homoserine O-succinyltransferase (EC 2.3.1.46). Genes: metAS (EKG39_01680, A0A431WFR6)
  L-homoserine + succinyl-CoA = O-succinyl-L-homoserine + CoA [RHEA:22008]
